Biotin metabolism - Frateuria soli
KEGG pathway fsg00780
Organism: Frateuria soli (Prokaryotes > Bacteria > other Gammaproteobacteria > Frateuria)
The steps and any description are KEGG's general ones. This genome's genes are matched to them by orthology.
Class: Metabolism > Metabolism of cofactors and vitamins

Biotin (vitamin H or vitamin B7) is the essential cofactor of biotin-dependent carboxylases, such as pyruvate carboxylase and acetyl-CoA carboxylase. Mammals cannot synthesize biotin, while in bacteria, fungi, and plants it is synthesized from pimelate thioester through different pathways. In E. coli and many organisms, pimelate thioester is derived from malonyl-ACP. The pathway starts with the methylation to malonyl-ACP methyl ester, followed by the fatty acid chain elongation cycle to form pimeloyl-ACP methyl ester, which is then demethylated to form pimeloyl-ACP. Pimeloyl-ACP is converted to biotin through the final four steps in the biotin bicyclic ring assembly, which are conserved among biotin-producing organisms. In B. subtilis, biotin is derived from pimeloyl-ACP formed by oxidative cleavage of long-chain acyl-ACPs. Some bacteria synthesize biotin from pimeloyl-CoA derived from pimelate. Biotin is covalently attached to biotin-dependent carboxylase by biotin protein ligase, also known as holocarboxylase synthase in mammals, to form an active holocarboxylase. After degradation of the biotinylated carboxylase into biocytin, it is further degraded by biotinidase to release free biotin, which is recycled in holocarboxylase synthesis. Biotin is catabolized by beta-oxidation of the valeric acid side chain or oxidation of sulfur in the heterocyclic ring.

## Pimeloyl-ACP biosynthesis, BioC-BioH pathway, malonyl-ACP => pimeloyl-ACP (module M00572, complete in this genome)
(1) Malonyl-[acyl-carrier protein] => Malonyl-[acp] methyl ester. S-Adenosyl-L-methionine + Malonyl-[acyl-carrier protein] <=> S-Adenosyl-L-homocysteine + Malonyl-[acp] methyl ester (R09543, EC 2.1.1.197). Catalysed by malonyl-CoA O-methyltransferase: bioC (LQ771_14325).
(2) Malonyl-[acp] methyl ester => 3-Ketoglutaryl-[acp] methyl ester. Malonyl-[acp] methyl ester + Malonyl-[acyl-carrier protein] <=> 3-Ketoglutaryl-[acp] methyl ester + CO2 + Acyl-carrier protein (R10115, EC 2.3.1.179, 2.3.1.41). Catalysed by 3-oxoacyl-[acyl-carrier-protein] synthase I: fabB (LQ771_07005), LQ771_14095; 3-oxoacyl-[acyl-carrier-protein] synthase II: fabF (LQ771_08775).
(3) 3-Ketoglutaryl-[acp] methyl ester => 3-Hydroxyglutaryl-[acp] methyl ester. 3-Ketoglutaryl-[acp] methyl ester + NADPH + H+ <=> 3-Hydroxyglutaryl-[acp] methyl ester + NADP+ (R10116, EC 1.1.1.100). Catalysed by 3-oxoacyl-[acyl-carrier protein] reductase: fabG (LQ771_08785), LQ771_09715, fabG (LQ771_15740).
(4) 3-Hydroxyglutaryl-[acp] methyl ester => Enoylglutaryl-[acp] methyl ester. 3-Hydroxyglutaryl-[acp] methyl ester <=> Enoylglutaryl-[acp] methyl ester + H2O (R10117, EC 4.2.1.59). Catalysed by 3-hydroxyacyl-[acyl-carrier-protein] dehydratase: fabZ (LQ771_11425).
(5) Enoylglutaryl-[acp] methyl ester => Glutaryl-[acp] methyl ester. Enoylglutaryl-[acp] methyl ester + NADPH + H+ <=> Glutaryl-[acp] methyl ester + NADP+ (R10118, EC 1.3.1.10). Catalysed by enoyl-[acyl-carrier protein] reductase I: LQ771_06290.
(6) Glutaryl-[acp] methyl ester => 3-Ketopimeloyl-[acp] methyl ester. Glutaryl-[acp] methyl ester + Malonyl-[acyl-carrier protein] <=> 3-Ketopimeloyl-[acp] methyl ester + CO2 + Acyl-carrier protein (R10119, EC 2.3.1.179, 2.3.1.41). Catalysed by 3-oxoacyl-[acyl-carrier-protein] synthase I: fabB, LQ771_14095; 3-oxoacyl-[acyl-carrier-protein] synthase II: fabF.
(7) 3-Ketopimeloyl-[acp] methyl ester => 3-Hydroxypimeloyl-[acp] methyl ester. 3-Ketopimeloyl-[acp] methyl ester + NADPH + H+ <=> 3-Hydroxypimeloyl-[acp] methyl ester + NADP+ (R10120, EC 1.1.1.100). Catalysed by 3-oxoacyl-[acyl-carrier protein] reductase: fabG, LQ771_09715.
(8) 3-Hydroxypimeloyl-[acp] methyl ester => Enoylpimeloyl-[acp] methyl ester. 3-Hydroxypimeloyl-[acp] methyl ester <=> Enoylpimeloyl-[acp] methyl ester + H2O (R10121, EC 4.2.1.59). Catalysed by 3-hydroxyacyl-[acyl-carrier-protein] dehydratase: fabZ.
(9) Enoylpimeloyl-[acp] methyl ester => Pimeloyl-[acyl-carrier protein] methyl ester. Enoylpimeloyl-[acp] methyl ester + NADPH + H+ <=> Pimeloyl-[acyl-carrier protein] methyl ester + NADP+ (R10122, EC 1.3.1.10). Catalysed by enoyl-[acyl-carrier protein] reductase I: LQ771_06290.
(10) Pimeloyl-[acyl-carrier protein] methyl ester => Pimeloyl-[acyl-carrier protein]. Pimeloyl-[acyl-carrier protein] methyl ester + H2O <=> Pimeloyl-[acyl-carrier protein] + Methanol (R09725, EC 3.1.1.85). Catalysed by pimeloyl-[acyl-carrier protein] methyl ester esterase: bioH (LQ771_14320).

## Biotin biosynthesis, pimeloyl-ACP/CoA => biotin (module M00123, complete in this genome)
(1) Pimeloyl-[acyl-carrier protein] => 8-Amino-7-oxononanoate. Pimeloyl-[acyl-carrier protein] + L-Alanine <=> 8-Amino-7-oxononanoate + Acyl-carrier protein + CO2 (R10124, EC 2.3.1.47). Catalysed by 8-amino-7-oxononanoate synthase: bioF (LQ771_14310).
(2) New starting compound: Pimeloyl-CoA => 8-Amino-7-oxononanoate. Pimeloyl-CoA + L-Alanine <=> 8-Amino-7-oxononanoate + CoA + CO2 (R03210, EC 2.3.1.47). Catalysed by 8-amino-7-oxononanoate synthase: bioF.
(3) 8-Amino-7-oxononanoate => 7,8-Diaminononanoate. S-Adenosyl-L-methionine + 8-Amino-7-oxononanoate <=> S-Adenosyl-4-methylthio-2-oxobutanoate + 7,8-Diaminononanoate (R03231, EC 2.6.1.62). Catalysed by adenosylmethionine---8-amino-7-oxononanoate aminotransferase: LQ771_03630.
(4) 7,8-Diaminononanoate => Dethiobiotin. ATP + 7,8-Diaminononanoate + CO2 <=> ADP + Orthophosphate + Dethiobiotin (R03182, EC 6.3.3.3). Catalysed by dethiobiotin synthetase: bioD (LQ771_00230).
(5) Dethiobiotin => Biotin. Dethiobiotin + Sulfur donor + 2 S-Adenosyl-L-methionine + 2 e- + 2 H+ <=> Biotin + 2 L-Methionine + 2 5'-Deoxyadenosine (R01078, EC 2.8.1.6). Catalysed by biotin synthase: bioB (LQ771_14305).

## Further reactions
  8-Amino-7-(carboxyamino)nonanoate => Dethiobiotin. 8-Amino-7-(carboxyamino)nonanoate + ATP <=> Dethiobiotin + ADP + Orthophosphate (R12934, EC 6.3.3.3). Catalysed by dethiobiotin synthetase: bioD.
  Biotin => Biotinyl-5'-AMP. ATP + Biotin <=> Diphosphate + Biotinyl-5'-AMP (R01074, EC 6.3.4.15). Catalysed by BirA family transcriptional regulator, biotin operon repressor / biotin---[acetyl-CoA-carboxylase] ligase: LQ771_12490.
  Biotinyl-5'-AMP => Holo-[carboxylase]. Biotinyl-5'-AMP + Apo-[carboxylase] <=> AMP + Holo-[carboxylase] (R05145, EC 6.3.4.15). Catalysed by BirA family transcriptional regulator, biotin operon repressor / biotin---[acetyl-CoA-carboxylase] ligase: LQ771_12490.

## Compounds on the reference map, across all species
L-Lysine; Urea; Biotin; 7,8-Diaminononanoate; Pimeloyl-CoA; 8-Amino-7-oxononanoate; Malonyl-[acyl-carrier protein]; Biotinyl-CoA; Dethiobiotin; Pimelate; Biocytin; Biotinyl-5'-AMP; Holo-[carboxylase]; Malonyl-[acp] methyl ester; Pimeloyl-[acyl-carrier protein]; Pimeloyl-[acyl-carrier protein] methyl ester; 3-Ketoglutaryl-[acp] methyl ester; 3-Hydroxyglutaryl-[acp] methyl ester; Enoylglutaryl-[acp] methyl ester; Glutaryl-[acp] methyl ester; 3-Ketopimeloyl-[acp] methyl ester; 3-Hydroxypimeloyl-[acp] methyl ester; Enoylpimeloyl-[acp] methyl ester; Bisnorbiotin; Tetranorbiotin; Biotin sulfoxide; Biotin sulfone; Long-chain acyl-[acyl-carrier protein]; 8-Amino-7-(carboxyamino)nonanoate

## Modules complete in this genome
  Biotin biosynthesis, pimeloyl-ACP/CoA => biotin (M00123)
  Pimeloyl-ACP biosynthesis, BioC-BioH pathway, malonyl-ACP => pimeloyl-ACP (M00572)

## Related pathways
  Fatty acid biosynthesis; Lysine degradation
